Butanoate metabolism in Corynebacterium flavescens OJ8
Subsystem of EMBL GEMs Corynebacterium flavescens OJ8, a genome-scale metabolic model of Corynebacterium flavescens OJ8. It holds 4 reactions and 3 genes.
The model file names no subsystems; reactions are grouped by the subsystem or pathway that their identifiers have in BiGG, VMH, KEGG or MetaCyc, so a group may be only a fragment of its pathway.

1. R R  butanediol dehydrogenase (BTDD_RR), EC 1.1.1.4
   NAD+ + R R 2 3 Butanediol ⇌ H+ + NADH + R Acetoin  (cytosol)
   Genes: WP_075728781.1

2. Acetoin dehydrogenase (ACTD), EC 1.1.1.303
   NAD+ + R Acetoin → H+ + NADH + Diacetyl  (cytosol)
   Genes: CFLV_RS10805 [WP_075730537_1]

3. Acetoin dehydrogenase (ACTDa)
   NADP+ + R Acetoin → H+ + NADPH + Diacetyl  (cytosol)
   Genes: CFLV_RS10805 [WP_075730537_1]

4. HCO3 equilibration reaction (HCO3E), EC 4.2.1.1
   CO2 + H2O ⇌ H+ + Bicarbonate  (cytosol)
   Genes: CFLV_RS10965 [WP_075731324_1] (can also be spontaneous)

Genes: CFLV_RS10805, WP_075728781.1, CFLV_RS10965